Organism: Pyrus bretschneideri
Source: PlantRegMap
Method: promoter motif matches that lie in conserved elements or pass the FunTFBS conservation filter

Targets with a functional binding site (FunTFBS) (9):
Pbr000380.1, Pbr000746.1, Pbr010333.1, Pbr011201.1, Pbr023831.1, Pbr028375.1, Pbr028781.1, Pbr032378.1, Pbr038634.1

Targets with a motif in a conserved element (71):
Pbr001987.1, Pbr013250.1, Pbr017058.1, Pbr034853.1, Pbr025484.1, Pbr008166.1, Pbr000574.1, Pbr029778.1, Pbr010794.1, Pbr017813.1, Pbr039212.1, Pbr028074.1, Pbr021833.1, Pbr026763.1, Pbr042676.1, Pbr029364.1, Pbr042800.1, Pbr042751.1, Pbr023447.1, Pbr024784.1, Pbr026739.1, Pbr009750.1, Pbr032603.1, Pbr017537.1, Pbr042854.1,
Pbr019133.1, Pbr004921.1, Pbr019649.1, Pbr024440.1, Pbr027423.1, Pbr010628.1, Pbr006641.1, Pbr009370.1, Pbr038706.1, Pbr011358.1, Pbr030487.1, Pbr003092.1, Pbr035827.1, Pbr004334.1, Pbr017536.1, Pbr014297.1, Pbr039548.1, Pbr005157.1, Pbr009169.1, Pbr042627.1, Pbr003178.1, Pbr042767.1, Pbr024734.1, Pbr035916.1, Pbr017456.1,
Pbr012710.1, Pbr040063.1, Pbr000398.1, Pbr014753.1, Pbr038864.1, Pbr021377.1, Pbr009053.1, Pbr037052.1, Pbr031460.1, Pbr021381.1, Pbr007581.1, Pbr012754.1, Pbr006056.1, Pbr018367.1, Pbr030882.2, Pbr030554.1, Pbr042821.1, Pbr030410.1, Pbr004139.1, Pbr042476.2, Pbr039252.1

Regulon: Pbr001138.1 targets
